EMBL GEMs Listeria rocourtiae FSL F6 920: Citric Acid Cycle
Organism: Listeria rocourtiae FSL F6 920
6 reactions and 4 genes.
The model file names no subsystems; reactions are grouped by the subsystem or pathway that their identifiers have in BiGG, VMH, KEGG or MetaCyc, so a group may be only a fragment of its pathway.

1. Fumarase, EC 4.2.1.2
   Fumarate + H2O ⇌ L-Malate  (cytosol)
   Genes: WP_036070531.1

2. Isocitrate dehydrogenase (NADP), EC 1.1.1.42
   Isocitrate + NADP+ ⇌ 2-Oxoglutarate + CO2 + NADPH  (cytosol)
   Genes: WP_036072417.1

3. 2 oxoglutarate decarboxylase, EC 4.1.1.71
   2-Oxoglutarate + H+ → CO2 + Succinic semialdehyde  (cytosol)
   Genes: WP_036073027.1

4. Succinyl-CoA synthetase (ADP-forming), EC 6.2.1.5
   ATP + CoA + Succinate ⇌ ADP + Phosphate + Succinyl-CoA  (cytosol)

5. ATP-Citrate lyase, EC 4.1.3.6
   ATP + Citrate + CoA → Acetyl-CoA + ADP + Oxaloacetate + Phosphate  (cytosol)

6. Citrate synthase, EC 2.3.3.3
   Acetyl-CoA + H2O + Oxaloacetate → Citrate + CoA + H+  (cytosol)
   Genes: WP_036072419.1

Genes: WP_036072419.1, WP_036070531.1, WP_036072417.1, WP_036073027.1